L-valine biosynthesis in Phyllobacterium myrsinacearum

Class: Amino-acid biosynthesis. Proteins placed by automatic annotation (unreviewed entries).

Sub-pathway: L-valine from pyruvate
Step 1 of 4: acetolactate synthase (EC 2.2.1.6). Genes: C5750_09840 (A0A2S9JR73), C5750_02305 (A0A2S9JXD5), C5750_02310 (A0A2S9JXD7), FHW16_002373 (A0A839EFC1), FHW16_002374 (A0A839EIE8), FHW16_003636 (A0A839EU15)
  2 pyruvate + H(+) = (2S)-2-acetolactate + CO2 [RHEA:25249]
Step 2 of 4: ketol-acid reductoisomerase (NADP(+)) (EC 1.1.1.86); ketol-acid reductoisomerase [NAD(P)(+)] (EC 1.1.1.383). Genes: ilvC (C5750_02375, A0A2S9JXE7), ilvC (FHW16_002359, A0A839EQA2)
  (2R)-2,3-dihydroxy-3-methylbutanoate + NADP(+) = (2S)-2-acetolactate + NADPH + H(+) [RHEA:22068]
  (2R,3R)-2,3-dihydroxy-3-methylpentanoate + NADP(+) = (S)-2-ethyl-2-hydroxy-3-oxobutanoate + NADPH + H(+) [RHEA:13493]
Step 3 of 4: dihydroxy-acid dehydratase (EC 4.2.1.9). Genes: ilvD (C5750_21635, A0A2S9JCJ9), ilvD (C5750_11160, A0A2S9JIP5), ilvD (FHW16_000942, A0A839EKL2)
  (2R)-2,3-dihydroxy-3-methylbutanoate = 3-methyl-2-oxobutanoate + H2O [RHEA:24809]
  (2R,3R)-2,3-dihydroxy-3-methylpentanoate = (S)-3-methyl-2-oxopentanoate + H2O [RHEA:27694]
Step 3 of 4: dihydroxy-acid dehydratase (EC 4.2.1.9). Genes: ilvD (FHW16_001358, A0A839EJL5)
  (2R,3R)-2,3-dihydroxy-3-methylpentanoate = (S)-3-methyl-2-oxopentanoate + H2O [RHEA:27694]
  (2R)-2,3-dihydroxy-3-methylbutanoate = 3-methyl-2-oxobutanoate + H2O [RHEA:24809]
Step 4 of 4: branched-chain-amino-acid transaminase (EC 2.6.1.42). Genes: ilvE (C5750_01220, A0A2S9JWW8)
  L-leucine + 2-oxoglutarate = 4-methyl-2-oxopentanoate + L-glutamate [RHEA:18321]
  L-valine + 2-oxoglutarate = 3-methyl-2-oxobutanoate + L-glutamate [RHEA:24813]
  L-isoleucine + 2-oxoglutarate = (S)-3-methyl-2-oxopentanoate + L-glutamate [RHEA:24801]
Step 4 of 4: branched-chain-amino-acid transaminase (EC 2.6.1.42). Genes: ilvE (FHW16_004259, A0A839ET37)
  L-valine + 2-oxoglutarate = 3-methyl-2-oxobutanoate + L-glutamate [RHEA:24813]
  L-isoleucine + 2-oxoglutarate = (S)-3-methyl-2-oxopentanoate + L-glutamate [RHEA:24801]
  L-leucine + 2-oxoglutarate = 4-methyl-2-oxopentanoate + L-glutamate [RHEA:18321]
